Transport in Vibrio natriegens NBRC 15636 = ATCC 14048 = DSM 759
Subsystem of modelBC (27410/27410-2020-group-project-group-7_vibrio-natriegens), a genome-scale metabolic model of Vibrio natriegens NBRC 15636 = ATCC 14048 = DSM 759. It holds 132 reactions and 179 genes.
The model file names no subsystems; reactions are grouped by the subsystem or pathway that their identifiers have in BiGG, VMH, KEGG or MetaCyc, so a group may be only a fragment of its pathway.

1. 2  hydroxymethyl phenol transport inout via proton symport (2HXMPt6)
   H+ [extracellular space] + 2 Hydroxymethyl phenol [extracellular space] ⇌ H+ [cytosol] + 2 Hydroxymethyl phenol [cytosol]

2. N-Acetyl-D-glucosamine transport via PEP:Pyr PTS (ACGApts)
   Phosphoenolpyruvate [cytosol] + N-Acetyl-D-glucosamine [extracellular space] → N-Acetyl-D-glucosamine 6-phosphate [cytosol] + Pyruvate [cytosol]
   Genes: WP_020333479.1 or (WP_014231135.1 and WP_020335921.1) or (WP_005382043.1 and WP_014231135.1 and WP_020333346.1) or (WP_005382043.1 and WP_014231102.1 and WP_020333346.1 and WP_020335630.1)

3. Adenosine transport in via proton symport (ADNt2)
   Adenosine [extracellular space] + H+ [extracellular space] → Adenosine [cytosol] + H+ [cytosol]
   Genes: WP_014232868.1

4. L-alanine transport via ABC system (ALAabc)
   ATP [cytosol] + H2O [cytosol] + L-Alanine [extracellular space] → ADP [cytosol] + L-Alanine [cytosol] + H+ [cytosol] + Phosphate [cytosol]
   Genes: (WP_020334353.1 and WP_020334354.1) or (WP_014233948.1 and WP_020333223.1 and WP_020333761.1)

5. L-arabinose transport via ABC system (ARBabc), EC 3.6.3.17
   ATP [cytosol] + H2O [cytosol] + L-Arabinose [extracellular space] → ADP [cytosol] + L-Arabinose [cytosol] + H+ [cytosol] + Phosphate [cytosol]
   Genes: WP_014235069.1 and WP_014235070.1 and WP_020334998.1

6. L-arabinose transport via proton symport (ARBt2r)
   L-Arabinose [extracellular space] + H+ [extracellular space] ⇌ L-Arabinose [cytosol] + H+ [cytosol]
   Genes: WP_020335004.1

7. Arbutin transport via PEPPyr PTS (ARBTpts)
   Phosphoenolpyruvate [cytosol] + Arbutin [extracellular space] → Arbutin 6-phosphate [cytosol] + Pyruvate [cytosol]
   Genes: WP_020333854.1 and WP_020335921.1

8. L-aspartate transport via ABC system (ASPabc), EC 3.6.3.21
   ATP [cytosol] + H2O [cytosol] + L-Aspartate [extracellular space] → ADP [cytosol] + L-Aspartate [cytosol] + H+ [cytosol] + Phosphate [cytosol]
   Genes: WP_020334934.1 and WP_020336404.1

9. L aspartate reversible transport via proton symport (ASPt2r)
   L-Aspartate [extracellular space] + H+ [extracellular space] ⇌ L-Aspartate [cytosol] + H+ [cytosol]
   Genes: WP_014234981.1

10. Cadmium transport out via ABC system (CD2abc1), EC 3.6.3.46
   ATP [cytosol] + Cadmium [cytosol] + H2O [cytosol] → ADP [cytosol] + H+ [cytosol] + Phosphate [cytosol] + Cadmium [extracellular space]

11. Cellobiose transport via ATP transporter (CELLBabc)
   ATP [cytosol] + H2O [cytosol] + Cellobiose [extracellular space] → ADP [cytosol] + H+ [cytosol] + Phosphate [cytosol] + Cellobiose [cytosol]
   Genes: (WP_014232911.1 and WP_014232913.1) or (WP_014232910.1 and WP_014232911.1 and WP_020335710.1)

12. Choline transport via ABC system (CHLabc)
   ATP [cytosol] + H2O [cytosol] + Choline [extracellular space] → ADP [cytosol] + Choline [cytosol] + H+ [cytosol] + Phosphate [cytosol]
   Genes: WP_020335180.1

13. Choline sulfate transport in via ABC system (CHOLSabc_1)
   ATP [cytosol] + H2O [cytosol] + Choline sulfate [extracellular space] → ADP [cytosol] + H+ [cytosol] + Phosphate [cytosol] + Choline sulfate [cytosol]
   Genes: WP_020335180.1

14. Cobalt transport via ABC system (COabc)
   ATP [cytosol] + H2O [cytosol] + Co2+ [extracellular space] → ADP [cytosol] + Co2+ [cytosol] + H+ [cytosol] + Phosphate [cytosol]
   Genes: WP_031334810.1

15. L-carnitine transport via ABC system (CRNabc)
   ATP [cytosol] + H2O [cytosol] + L-Carnitine [extracellular space] → ADP [cytosol] + L-Carnitine [cytosol] + H+ [cytosol] + Phosphate [cytosol]
   Genes: WP_020335180.1

16. Chromate transport out via proton antiport (CRO4t3)
   H+ [extracellular space] + Chromate [cytosol] → H+ [cytosol] + Chromate [extracellular space]
   Genes: WP_014231723.1 or WP_020333210.1

17. Cytidine transport in via proton symport (CYTDt2)
   Cytidine [extracellular space] + H+ [extracellular space] → Cytidine [cytosol] + H+ [cytosol]
   Genes: WP_014232868.1

18. D-alanine transport via proton symport (DALAt2r)
   D-Alanine [extracellular space] + H+ [extracellular space] ⇌ D-Alanine [cytosol] + H+ [cytosol]
   Genes: WP_014230840.1 or WP_020333658.1 or WP_020335983.1

19. Dipeptide transport via ABC system  cgly (DIPEPabc15)
   ATP [cytosol] + H2O [cytosol] + Cys-Gly [extracellular space] → ADP [cytosol] + Cys-Gly [cytosol] + H+ [cytosol] + Phosphate [cytosol]
   Genes: WP_020335615.1 and WP_020335711.1 and WP_020336244.1

20. Ethanolamine transport inout via proton symport (ETHAt6)
   Ethanolamine [extracellular space] + H+ [extracellular space] → Ethanolamine [cytosol] + H+ [cytosol]
   Genes: WP_020334399.1

21. Iron (II) transport via ABC system (FE2abc)
   ATP [cytosol] + H2O [cytosol] + Fe2+ [extracellular space] → ADP [cytosol] + Fe2+ [cytosol] + H+ [cytosol] + Phosphate [cytosol]
   Genes: WP_014231158.1 or WP_020333924.1 or WP_020335453.1 or WP_020336312.1

22. Iron (III) transport via ABC system (FE3abc), EC 3.6.3.30
   ATP [cytosol] + H2O [cytosol] + Fe3+ [extracellular space] → ADP [cytosol] + Fe3+ [cytosol] + H+ [cytosol] + Phosphate [cytosol]
   Genes: WP_020335453.1

23. Iron  III  dicitrate transport via ABC system (FEDCabc)
   ATP [cytosol] + H2O [cytosol] + 2 Citrate [extracellular space] + Fe3+ [extracellular space] → ADP [cytosol] + 2 Citrate [cytosol] + Fe3+ [cytosol] + H+ [cytosol] + Phosphate [cytosol]
   Genes: WP_020333135.1 or WP_020333136.1 or WP_024373093.1 or WP_049873777.1 or (WP_020333135.1 and WP_020333136.1) or (WP_020333135.1 and WP_024373093.1) or (WP_020333136.1 and WP_024373093.1) or (WP_020333135.1 and WP_020333136.1 and WP_024373093.1)

24. D-fructose transport via PEP:Pyr PTS (FRUpts)
   Phosphoenolpyruvate [cytosol] + D-Fructose [extracellular space] → D-Fructose 1-phosphate [cytosol] + Pyruvate [cytosol]
   Genes: WP_014233081.1 or WP_020334938.1 or WP_020335921.1 or (WP_014233081.1 and WP_020335921.1) or (WP_005382043.1 and WP_020333346.1 and WP_020334937.1 and WP_020334938.1)

25. Fumarate reversible transport via symport (FUMt2r)
   Fumarate [extracellular space] + H+ [extracellular space] ⇌ Fumarate [cytosol] + H+ [cytosol]
   Genes: WP_020333679.1 or WP_020334774.1

26. D-galactose transport via ABC system (GALabc), EC 3.6.3.17
   ATP [cytosol] + H2O [cytosol] + D-Galactose [extracellular space] → ADP [cytosol] + D-Galactose [cytosol] + H+ [cytosol] + Phosphate [cytosol]
   Genes: WP_020333160.1

27. Galactomannan transport via ABC system (GALMAN4abc)
   ATP [cytosol] + H2O [cytosol] + Galactomannan(n=4 repeat units mannose, alpha-1,4 man) [extracellular space] → ADP [cytosol] + H+ [cytosol] + Phosphate [cytosol] + Galactomannan(n=4 repeat units mannose, alpha-1,4 man) [cytosol]
   Genes: WP_014230573.1 and WP_014232912.1

28. Galactomannan transport via ABC system (GALMAN6abc)
   ATP [cytosol] + H2O [cytosol] + Galactomannan(n=6 repeat units mannose, alpha-1,4 man) [extracellular space] → ADP [cytosol] + H+ [cytosol] + Phosphate [cytosol] + Galactomannan(n=6 repeat units mannose, alpha-1,4 man) [cytosol]
   Genes: WP_014230573.1 and WP_014232912.1

29. Galactitol transport via PEP:Pyr PTS (GALTpts)
   Phosphoenolpyruvate [cytosol] + Galactitol [extracellular space] → Galactitol 1-phosphate [cytosol] + Pyruvate [cytosol]
   Genes: WP_005382043.1 and WP_020333346.1

30. D-galacturonate transport via proton symport, reversible (GALURt2r)
   D-Galacturonate [extracellular space] + H+ [extracellular space] ⇌ D-Galacturonate [cytosol] + H+ [cytosol]
   Genes: WP_020333153.1

31. D-glucosamine transport via PEP:Pyr PTS (GAMpts)
   Phosphoenolpyruvate [cytosol] + D-Glucosamine [extracellular space] → D-Glucosamine 6-phosphate [cytosol] + Pyruvate [cytosol]
   Genes: WP_020335921.1 or (WP_005382043.1 and WP_020333346.1)

32. Gamma butyrobetaine transport in via ABC system (GBBTNabc)
   ATP [cytosol] + H2O [cytosol] + Gamma-butyrobetaine [extracellular space] → ADP [cytosol] + Gamma-butyrobetaine [cytosol] + H+ [cytosol] + Phosphate [cytosol]
   Genes: WP_020335180.1

33. D-glucose transport via ABC system (GLCabc), EC 3.6.3.17
   ATP [cytosol] + H2O [cytosol] + D-Glucose [extracellular space] → ADP [cytosol] + D-Glucose [cytosol] + H+ [cytosol] + Phosphate [cytosol]
   Genes: WP_020335011.1

34. D-gluconate transport via proton symport, reversible (GLCNt2r)
   D-Gluconate [extracellular space] + H+ [extracellular space] ⇌ D-Gluconate [cytosol] + H+ [cytosol]
   Genes: WP_020333928.1

35. D-glucose transport via PEP:Pyr PTS (GLCpts)
   Phosphoenolpyruvate [cytosol] + D-Glucose [extracellular space] → D-Glucose 6-phosphate [cytosol] + Pyruvate [cytosol]
   Genes: WP_020335632.1 or (WP_005382043.1 and WP_020333346.1) or (WP_020335632.1 and WP_020335921.1) or (WP_005382043.1 and WP_014231102.1 and WP_020333346.1 and WP_020333479.1) or (WP_005382043.1 and WP_014231102.1 and WP_020333346.1 and WP_020335630.1)

36. D-glucuronate transport via proton symport, reversible (GLCURt2r)
   D-Glucuronate [extracellular space] + H+ [extracellular space] ⇌ D-Glucuronate [cytosol] + H+ [cytosol]
   Genes: WP_020333153.1

37. L-glutamine transport via ABC system (GLNabc), EC 3.6.3.21
   ATP [cytosol] + H2O [cytosol] + L-Glutamine [extracellular space] → ADP [cytosol] + L-Glutamine [cytosol] + H+ [cytosol] + Phosphate [cytosol]
   Genes: WP_014234123.1 or WP_020333576.1 or (WP_020334931.1 and WP_024373041.1) or (WP_020333443.1 and WP_024373041.1 and WP_024373042.1)

38. L-glutamate transport via ABC system (GLUabc), EC 3.6.3.21
   ATP [cytosol] + H2O [cytosol] + L-Glutamate [extracellular space] → ADP [cytosol] + L-Glutamate [cytosol] + H+ [cytosol] + Phosphate [cytosol]
   Genes: (WP_020334934.1 and WP_020336404.1) or (WP_024373041.1 and WP_024373042.1)

39. L glutamate transport via proton symport  reversible (GLUt2r)
   L-Glutamate [extracellular space] + H+ [extracellular space] ⇌ L-Glutamate [cytosol] + H+ [cytosol]
   Genes: WP_014232414.1 or WP_014234981.1

40. Glucan transport via ATP transporter (GLUCAN2abc)
   ATP [cytosol] + H2O [cytosol] + Beta-1,3/1,4-glucan (Barley, n=6, Glc beta1->3,4 Glc) [extracellular space] → ADP [cytosol] + H+ [cytosol] + Phosphate [cytosol] + Beta-1,3/1,4-glucan (Barley, n=6, Glc beta1->3,4 Glc) [cytosol]
   Genes: WP_014232911.1 and WP_014232912.1

41. Glucan transport via ATP transporter (GLUCANabc)
   ATP [cytosol] + H2O [cytosol] + Beta-1,3/1,4-glucan (Barley, n=4, Glc beta1->3,4 Glc) [extracellular space] → ADP [cytosol] + H+ [cytosol] + Phosphate [cytosol] + Beta-1,3/1,4-glucan (Barley, n=4, Glc beta1->3,4 Glc) [cytosol]
   Genes: WP_014232911.1 and WP_014232912.1

42. Na+/glutamate symport (GLUt4)
   L-Glutamate [extracellular space] + Sodium [extracellular space] → L-Glutamate [cytosol] + Sodium [cytosol]
   Genes: WP_014232414.1 or WP_014234981.1 or WP_020333103.1 or WP_024372619.1

43. Glycerol 3 phosphate transport in via proton symport (GLY3Pt2)
   Glycerol 3-phosphate [extracellular space] + H+ [extracellular space] → Glycerol 3-phosphate [cytosol] + H+ [cytosol]
   Genes: WP_020334317.1

44. Glycine transport via ABC system (GLYabcpp)
   ATP [cytosol] + H2O [cytosol] + Glycine [periplasm] → ADP [cytosol] + Glycine [cytosol] + H+ [cytosol] + Phosphate [cytosol]
   Genes: WP_020333223.1 or (WP_014231907.1 and WP_020333314.1 and WP_020333315.1 and WP_020333316.1)

45. Glycine betaine transport via ABC system (GLYBabc)
   ATP [cytosol] + H2O [cytosol] + Glycine betaine [extracellular space] → ADP [cytosol] + Glycine betaine [cytosol] + H+ [cytosol] + Phosphate [cytosol]
   Genes: WP_014233073.1 or WP_020335180.1

46. Glycine betaine transport via proton symport, reversible (GLYBt2r)
   Glycine betaine [extracellular space] + H+ [extracellular space] ⇌ Glycine betaine [cytosol] + H+ [cytosol]
   Genes: WP_014234588.1 or WP_020335534.1 or WP_031779249.1

47. Sn-Glycerol 3-phosphate transport via ABC system (GLYC3Pabc), EC 3.6.3.20
   ATP [cytosol] + H2O [cytosol] + Glycerol 3-phosphate [extracellular space] → ADP [cytosol] + Glycerol 3-phosphate [cytosol] + H+ [cytosol] + Phosphate [cytosol]
   Genes: WP_020334372.1

48. Glycerol-3-phosphate : phosphate antiporter (GLYC3Pt6)
   Phosphate [cytosol] + Glycerol 3-phosphate [extracellular space] → Glycerol 3-phosphate [cytosol] + Phosphate [extracellular space]
   Genes: WP_020334317.1

49. Hexadecanoate transport via proton symport (HDCAt2)
   H+ [extracellular space] + Hexadecanoate (n-C16:0) [extracellular space] → H+ [cytosol] + Hexadecanoate (n-C16:0) [cytosol]
   Genes: WP_020334905.1

50. Hexadecanoate transport via proton symport (HDCAt2pp)
   H+ [periplasm] + Hexadecanoate (n-C16:0) [periplasm] → H+ [cytosol] + Hexadecanoate (n-C16:0) [cytosol]
   Genes: WP_020334905.1 or WP_020335769.1

51. Hexanesulfonate transport via ABC system (HEXSabc)
   ATP [cytosol] + H2O [cytosol] + Hexanesulfonate [extracellular space] → ADP [cytosol] + H+ [cytosol] + Phosphate [cytosol] + Hexanesulfonate [cytosol]
   Genes: WP_020335112.1 and WP_020335113.1

52. Mercury transport (HGt)
   Hg2+ [extracellular space] ⇌ Hg2+ [cytosol]

53. L-histidine transport via ABC system (HISabc), EC 3.6.3.21
   ATP [cytosol] + H2O [cytosol] + L-Histidine [extracellular space] → ADP [cytosol] + H+ [cytosol] + L-Histidine [cytosol] + Phosphate [cytosol]
   Genes: WP_014231302.1 and WP_014231304.1

54. Hydroquinone transport inout via proton symport (HQNt6)
   H+ [extracellular space] + Hydroquinone [extracellular space] ⇌ H+ [cytosol] + Hydroquinone [cytosol]

55. L-isoleucine transport via ABC system (ILEabc)
   ATP [cytosol] + H2O [cytosol] + L-Isoleucine [extracellular space] → ADP [cytosol] + H+ [cytosol] + L-Isoleucine [cytosol] + Phosphate [cytosol]
   Genes: (WP_020334353.1 and WP_020334354.1) or (WP_014233948.1 and WP_020333223.1 and WP_020333761.1)

56. L isoleucine reversible transport via proton symport (ILEt2r)
   H+ [extracellular space] + L-Isoleucine [extracellular space] ⇌ H+ [cytosol] + L-Isoleucine [cytosol]
   Genes: WP_014230844.1 or WP_020335308.1

57. Inositol transport in via ABC transport (INSTabc)
   ATP [cytosol] + H2O [cytosol] + Myo-Inositol [extracellular space] → ADP [cytosol] + H+ [cytosol] + Myo-Inositol [cytosol] + Phosphate [cytosol]
   Genes: WP_020332979.1

58. Potassium transport via uniport (facilitated diffusion) (Kt1)
   Potassium [extracellular space] → Potassium [cytosol]
   Genes: WP_020332897.1

59. Lactose transport via ABC system (import) (LCTSabc)
   ATP [cytosol] + H2O [cytosol] + Lactose [extracellular space] → ADP [cytosol] + H+ [cytosol] + Lactose [cytosol] + Phosphate [cytosol]
   Genes: WP_014232911.1

60. L-leucine transport via ABC system (LEUabc)
   ATP [cytosol] + H2O [cytosol] + L-Leucine [extracellular space] → ADP [cytosol] + H+ [cytosol] + L-Leucine [cytosol] + Phosphate [cytosol]
   Genes: (WP_020334353.1 and WP_020334354.1) or (WP_014233948.1 and WP_020333223.1 and WP_020333761.1)

61. L leucine reversible transport via proton symport (LEUt2r)
   H+ [extracellular space] + L-Leucine [extracellular space] ⇌ H+ [cytosol] + L-Leucine [cytosol]
   Genes: WP_014230844.1 or WP_020335308.1

62. L-leucine transport in via sodium symport (LEUt4rpp)
   L-Leucine [periplasm] + Sodium [periplasm] ⇌ L-Leucine [cytosol] + Sodium [cytosol]
   Genes: WP_014230844.1

63. L LACt3 (L_LACt3)
   L-Lactate [cytosol] + H+ [extracellular space] → H+ [cytosol] + L-Lactate [extracellular space]
   Genes: WP_020336078.1

64. Laminoribiose transport via ABC-transporter (LMN2abc)
   ATP [cytosol] + H2O [cytosol] + Laminaribiose [extracellular space] → ADP [cytosol] + H+ [cytosol] + Phosphate [cytosol] + Laminaribiose [cytosol]
   Genes: WP_014232910.1 and WP_014232911.1 and WP_020335710.1

65. L lysine transport out via proton antiport reversible (LYSt3r)
   L-Lysine [cytosol] + H+ [extracellular space] → H+ [cytosol] + L-Lysine [extracellular space]
   Genes: WP_020335305.1

66. Malate HNa lactate antiporter (MALt10)
   L-Lactate [cytosol] + Sodium [cytosol] + 2 H+ [extracellular space] + L-Malate [extracellular space] → 2 H+ [cytosol] + L-Malate [cytosol] + L-Lactate [extracellular space] + Sodium [extracellular space]
   Genes: WP_014232558.1

67. L malate reversible transport via proton symport (MALt2r)
   H+ [extracellular space] + L-Malate [extracellular space] ⇌ H+ [cytosol] + L-Malate [cytosol]
   Genes: WP_020333679.1 or WP_020334774.1

68. Maltose transport via ABC system (MALTabc), EC 3.6.3.19
   ATP [cytosol] + H2O [cytosol] + Maltose [extracellular space] → ADP [cytosol] + H+ [cytosol] + Maltose [cytosol] + Phosphate [cytosol]
   Genes: WP_020335011.1 or (WP_014234862.1 and WP_014234864.1 and WP_014234865.1 and WP_014235001.1 and WP_020335420.1)

69. MALTHPabc
   ATP [cytosol] + H2O [cytosol] + Maltoheptaose [extracellular space] → ADP [cytosol] + H+ [cytosol] + Maltoheptaose [cytosol] + Phosphate [cytosol]
   Genes: WP_020335011.1

70. Maltohexaose transport via ABC system (MALTHXabc)
   ATP [cytosol] + H2O [cytosol] + Maltohexaose [extracellular space] → ADP [cytosol] + H+ [cytosol] + Maltohexaose [cytosol] + Phosphate [cytosol]
   Genes: WP_014234862.1 and WP_014234864.1 and WP_014234865.1 and WP_014235001.1 and WP_020335420.1

71. Maltose transport via PEP:Pyr PTS (MALTpts)
   Phosphoenolpyruvate [cytosol] + Maltose [extracellular space] → Maltose 6'-phosphate [cytosol] + Pyruvate [cytosol]
   Genes: WP_020335921.1 or (WP_005382043.1 and WP_014231102.1 and WP_014235001.1 and WP_020333346.1 and WP_020333479.1)

72. Maltotriose transport via ABC system (MALTTRabc), EC 3.6.3
   ATP [cytosol] + H2O [cytosol] + Maltotriose [extracellular space] → ADP [cytosol] + H+ [cytosol] + Maltotriose [cytosol] + Phosphate [cytosol]
   Genes: WP_014234862.1 and WP_014234864.1 and WP_014234865.1 and WP_014235001.1 and WP_020335420.1

73. MAN1P transport inout via proton symport (MAN1Pt6)
   H+ [extracellular space] + D-Mannose 1-phosphate [extracellular space] ⇌ H+ [cytosol] + D-Mannose 1-phosphate [cytosol]

74. D-mannose transport via PEP:Pyr PTS (MANpts)
   Phosphoenolpyruvate [cytosol] + D-Mannose [extracellular space] → D-Mannose 6-phosphate [cytosol] + Pyruvate [cytosol]
   Genes: WP_020335921.1 or (WP_005382043.1 and WP_020333346.1)

75. L-methionine transport via ABC system (METabc)
   ATP [cytosol] + H2O [cytosol] + L-Methionine [extracellular space] → ADP [cytosol] + H+ [cytosol] + L-Methionine [cytosol] + Phosphate [cytosol]
   Genes: WP_014233312.1 or WP_020333576.1 or (WP_014231033.1 and WP_014231035.1 and WP_020333714.1)

76. L methionine S oxide transport via ABC system (METSabc)
   ATP [cytosol] + H2O [cytosol] + L Methionine S oxide [extracellular space] → ADP [cytosol] + H+ [cytosol] + Phosphate [cytosol] + L Methionine S oxide [cytosol]
   Genes: WP_014233312.1 or WP_020333576.1

77. L methionine R oxide transport via ABC system (METSRabc)
   ATP [cytosol] + H2O [cytosol] + L methionine R oxide [extracellular space] → ADP [cytosol] + H+ [cytosol] + Phosphate [cytosol] + L methionine R oxide [cytosol]
   Genes: WP_014233312.1 or WP_020333576.1

78. Magnesium transport in/out via permease (no H+) (MGt5)
   Magnesium [extracellular space] → Magnesium [cytosol]
   Genes: WP_014232829.1 or WP_014232897.1 or WP_014233084.1

79. Manganese transport via ABC system (MNabc), EC 3.6.3.35
   ATP [cytosol] + H2O [cytosol] + Mn2+ [extracellular space] → ADP [cytosol] + H+ [cytosol] + Mn2+ [cytosol] + Phosphate [cytosol]
   Genes: WP_020335262.1

80. Mannitol transport via PEP:Pyr PTS (MNLpts)
   Phosphoenolpyruvate [cytosol] + D-Mannitol [extracellular space] → D-Mannitol 1-phosphate [cytosol] + Pyruvate [cytosol]
   Genes: WP_020335921.1 or (WP_005382043.1 and WP_020333346.1 and WP_020335855.1)

81. Molybdate transport via ABC system (MOBDabc), EC 3.6.3.29
   ATP [cytosol] + H2O [cytosol] + Molybdate [extracellular space] → ADP [cytosol] + H+ [cytosol] + Molybdate [cytosol] + Phosphate [cytosol]
   Genes: WP_020333822.1 or WP_020334373.1 or WP_020335660.1 or (WP_020333821.1 and WP_020333822.1) or (WP_020333822.1 and WP_020335660.1) or (WP_020334373.1 and WP_020335660.1)

82. Methanesulfonate transport via ABC system (MSO3abc)
   ATP [cytosol] + H2O [cytosol] + Methanesulfonate [extracellular space] → ADP [cytosol] + H+ [cytosol] + Methanesulfonate [cytosol] + Phosphate [cytosol]
   Genes: WP_020335112.1 and WP_020335113.1

83. NADH: quinone oxidoreductas, NQR-type (NADHNQR)
   4 H+ [cytosol] + Sodium [cytosol] + Nicotinamide adenine dinucleotide - reduced [cytosol] + Ubiquinone-8 [cytosol] → Nicotinamide adenine dinucleotide [cytosol] + Ubiquinol-8 [cytosol] + 3 H+ [periplasm] + Sodium [periplasm]
   Genes: WP_014232789.1 and WP_014232790.1 and WP_014232791.1 and WP_014232793.1 and WP_014232794.1 and WP_020335166.1

84. Sodium proton antiporter (H:NA is 2) (NAt3_2)
   Sodium [cytosol] + 2 H+ [extracellular space] → 2 H+ [cytosol] + Sodium [extracellular space]
   Genes: WP_014232548.1 or WP_020333874.1

85. Ammonia ireversible transport (periplasm) (NH4tpp_1)
   H+ [periplasm] + Ammonium [periplasm] → H+ [cytosol] + Ammonium [cytosol]
   Genes: WP_014232922.1

86. Nickel transport via ABC system (NIabc), EC 3.6.3.24
   ATP [cytosol] + H2O [cytosol] + Nickel [extracellular space] → ADP [cytosol] + H+ [cytosol] + Nickel [cytosol] + Phosphate [cytosol]
   Genes: WP_020334791.1 or WP_020335011.1

87. Octadecanoate transport via proton symport (OCDCAt2)
   H+ [extracellular space] + Octadecanoate (n-C18:0) [extracellular space] → H+ [cytosol] + Octadecanoate (n-C18:0) [cytosol]
   Genes: WP_020334905.1

88. Octadecanoate transport via proton symport (OCDCAt2pp)
   H+ [periplasm] + Octadecanoate (n-C18:0) [periplasm] → H+ [cytosol] + Octadecanoate (n-C18:0) [cytosol]
   Genes: WP_020334585.1

89. Octadecenoate transport via proton symport (OCDCEAt2pp)
   H+ [periplasm] + Octadecenoate (n-C18:1) [periplasm] → H+ [cytosol] + Octadecenoate (n-C18:1) [cytosol]
   Genes: WP_020334585.1

90. Phosphate transport via ABC system (PIabc), EC 3.6.3.27
   ATP [cytosol] + H2O [cytosol] + Phosphate [extracellular space] → ADP [cytosol] + H+ [cytosol] + 2 Phosphate [cytosol]
   Genes: WP_014234499.1 or WP_014234909.1 or (WP_014234909.1 and WP_014234910.1 and WP_014234911.1 and WP_014234912.1)

91. Phosphate transport in/out via three Na+ symporter (PIt7)
   3 Sodium [extracellular space] + Phosphate [extracellular space] → 3 Sodium [cytosol] + Phosphate [cytosol]
   Genes: WP_024372782.1

92. L-proline transport via ABC system (PROabc)
   ATP [cytosol] + H2O [cytosol] + L-Proline [extracellular space] → ADP [cytosol] + H+ [cytosol] + Phosphate [cytosol] + L-Proline [cytosol]
   Genes: WP_014231965.1 and WP_020336359.1 and WP_020336361.1

93. Putrescine transport via ABC system (PTRCabc), EC 3.6.3.31
   ATP [cytosol] + H2O [cytosol] + Putrescine [extracellular space] → ADP [cytosol] + H+ [cytosol] + Phosphate [cytosol] + Putrescine [cytosol]
   Genes: WP_020334372.1 or (WP_020334372.1 and WP_020334423.1) or (WP_014231257.1 and WP_014231259.1 and WP_014231260.1 and WP_020332831.1) or (WP_014231825.1 and WP_014231828.1 and WP_020333276.1 and WP_024372678.1)

94. Agmatine/putrescine antiporter (periplasm) (AGMPTRCtpp)
   Putrescine [cytosol] + Agmatine [periplasm] ⇌ Agmatine [cytosol] + Putrescine [periplasm]
   Genes: WP_020333852.1

95. L-rhamnose transport (ATP-dependent) (RMNabc)
   ATP [cytosol] + H2O [cytosol] + L-Rhamnose [extracellular space] → ADP [cytosol] + H+ [cytosol] + Phosphate [cytosol] + L-Rhamnose [cytosol]
   Genes: WP_014232913.1 and WP_014235060.1 and WP_020334569.1 and WP_020334988.1 and WP_020335711.1

96. Ferredoxin:NAD oxidoreductase ( 2 protons traslocation) (RNF)
   3 H+ [cytosol] + Nicotinamide adenine dinucleotide [cytosol] + Ferredoxin (reduced form 4:2) [cytosol] → Nicotinamide adenine dinucleotide - reduced [cytosol] + 2 H+ [extracellular space] + Ferredoxin (oxidized form 4:2) [cytosol]
   Genes: WP_014232537.1 and WP_014232538.1 and WP_020333838.1 and WP_020333839.1 and WP_020335672.1 and WP_020335675.1

97. Salicin transport via PEP:Pyr PTS (SALCpts)
   Phosphoenolpyruvate [cytosol] + Salicin [extracellular space] → Pyruvate [cytosol] + Salicin 6-phosphate [cytosol]
   Genes: WP_020333854.1 and WP_020335921.1

98. L-serine transport via ABC system (periplasm) (SERabcpp)
   ATP [cytosol] + H2O [cytosol] + L-Serine [periplasm] → ADP [cytosol] + H+ [cytosol] + Phosphate [cytosol] + L-Serine [cytosol]
   Genes: WP_020333223.1

99. L serine reversible transport via proton symport (SERt2r)
   H+ [extracellular space] + L-Serine [extracellular space] ⇌ H+ [cytosol] + L-Serine [cytosol]
   Genes: WP_020334957.1

100. SKMt2
   H+ [extracellular space] + Shikimate [extracellular space] ⇌ H+ [cytosol] + Shikimate [cytosol]
   Genes: WP_020333218.1

101. Sulfate transport in via proton symport (SO4t2)
   H+ [extracellular space] + Sulfate [extracellular space] → H+ [cytosol] + Sulfate [cytosol]
   Genes: WP_014232500.1

102. Spermidine transport via ABC system (SPMDabc), EC 3.6.3.31
   ATP [cytosol] + H2O [cytosol] + Spermidine [extracellular space] → ADP [cytosol] + H+ [cytosol] + Phosphate [cytosol] + Spermidine [cytosol]
   Genes: WP_020334372.1 or WP_020334419.1 or (WP_020334372.1 and WP_020334423.1) or (WP_014231825.1 and WP_014231828.1 and WP_020333276.1 and WP_024372678.1)

103. Sulfur diffusion (St)
   Sulfur [extracellular space] ⇌ Sulfur [cytosol]
   Genes: none (spontaneous)

104. Succinate efflux via proton symport (SUCCt2b)
   H+ [cytosol] + Succinate [cytosol] → H+ [extracellular space] + Succinate [extracellular space]
   Genes: WP_020334755.1

105. Sucrose transport via PEP:Pyr PTS (SUCpts)
   Phosphoenolpyruvate [cytosol] + Sucrose [extracellular space] → Pyruvate [cytosol] + Sucrose 6-phosphate [cytosol]
   Genes: WP_014235004.1 or WP_020335921.1 or (WP_020335853.1 and WP_020335921.1) or (WP_005382043.1 and WP_014231102.1 and WP_020333346.1)

106. Sulfate transport via ABC system (SULabc), EC 3.6.3.25
   ATP [cytosol] + H2O [cytosol] + Sulfate [extracellular space] → ADP [cytosol] + H+ [cytosol] + Phosphate [cytosol] + Sulfate [cytosol]
   Genes: WP_014233073.1 or WP_020333822.1 or WP_020334373.1 or WP_020334419.1 or WP_020335126.1 or WP_020335660.1 or (WP_014233073.1 and WP_024372734.1) or (WP_020333822.1 and WP_020335660.1) or (WP_020334373.1 and WP_020335660.1)

107. Taurine transport via ABC system (TAURabc), EC 3.6.3.36
   ATP [cytosol] + H2O [cytosol] + Taurine [extracellular space] → ADP [cytosol] + H+ [cytosol] + Phosphate [cytosol] + Taurine [cytosol]
   Genes: (WP_020335112.1 and WP_020335113.1) or (WP_014235081.1 and WP_020335006.1 and WP_029791294.1)

108. Thiamine transport via ABC system (THMabc)
   ATP [cytosol] + H2O [cytosol] + Thiamin [extracellular space] → ADP [cytosol] + H+ [cytosol] + Phosphate [cytosol] + Thiamin [cytosol]
   Genes: WP_020335828.1 and WP_020335829.1 and WP_020335830.1

109. Thymidine transport in via proton symport (THMDt2)
   H+ [extracellular space] + Thymidine [extracellular space] → H+ [cytosol] + Thymidine [cytosol]
   Genes: WP_014232868.1

110. L threonine reversible transport via proton symport (THRt2r)
   H+ [extracellular space] + L-Threonine [extracellular space] ⇌ H+ [cytosol] + L-Threonine [cytosol]
   Genes: WP_020335835.1

111. Trehalose  transport via ABC system (TREabc)
   ATP [cytosol] + H2O [cytosol] + Trehalose [extracellular space] → ADP [cytosol] + H+ [cytosol] + Phosphate [cytosol] + Trehalose [cytosol]
   Genes: WP_020335011.1

112. Trehalose transport via PEP:Pyr PTS (TREpts), EC 2.7.1.69
   Phosphoenolpyruvate [cytosol] + Trehalose [extracellular space] → Pyruvate [cytosol] + Alpha,alpha'-Trehalose 6-phosphate [cytosol]
   Genes: WP_020335921.1 or (WP_005382043.1 and WP_014231038.1 and WP_014231102.1 and WP_020333346.1)

113. L tryptophan reversible transport via proton symport (TRPt2r)
   H+ [extracellular space] + L-Tryptophan [extracellular space] ⇌ H+ [cytosol] + L-Tryptophan [cytosol]
   Genes: WP_020333498.1

114. Thiosulfate transport via ABC system (TSULabc), EC 3.6.3.25
   ATP [cytosol] + H2O [cytosol] + Thiosulfate [extracellular space] → ADP [cytosol] + H+ [cytosol] + Phosphate [cytosol] + Thiosulfate [cytosol]
   Genes: WP_014233073.1 or WP_020333822.1 or WP_020334373.1 or WP_020334419.1 or WP_020335126.1 or WP_020335660.1 or (WP_020333822.1 and WP_020335660.1) or (WP_020334373.1 and WP_020335660.1)

115. Tetradecanoate transport via proton symport (TTDCAt2)
   H+ [extracellular space] + Tetradecanoate (n-C14:0) [extracellular space] → H+ [cytosol] + Tetradecanoate (n-C14:0) [cytosol]
   Genes: WP_020334905.1

116. L tyrosine reversible transport via proton symport (TYRt2r)
   H+ [extracellular space] + L-Tyrosine [extracellular space] ⇌ H+ [cytosol] + L-Tyrosine [cytosol]
   Genes: WP_014231754.1

117. Uracil transport in via proton symport (URAt2)
   H+ [extracellular space] + Uracil [extracellular space] → H+ [cytosol] + Uracil [cytosol]
   Genes: WP_014232730.1

118. L-valine transport via ABC system (VALabc)
   ATP [cytosol] + H2O [cytosol] + L-Valine [extracellular space] → ADP [cytosol] + H+ [cytosol] + Phosphate [cytosol] + L-Valine [cytosol]
   Genes: (WP_020334353.1 and WP_020334354.1) or (WP_014233948.1 and WP_020333223.1 and WP_020333761.1)

119. L valine reversible transport via proton symport (VALt2r)
   H+ [extracellular space] + L-Valine [extracellular space] ⇌ H+ [cytosol] + L-Valine [cytosol]
   Genes: WP_014230844.1 or WP_020335308.1

120. Xanthine transport in via proton symport (XANt2)
   H+ [extracellular space] + Xanthine [extracellular space] → H+ [cytosol] + Xanthine [cytosol]
   Genes: WP_014230556.1

121. Xylotriose ABC transport (XYL3abc)
   ATP [cytosol] + H2O [cytosol] + Xylotriose [extracellular space] → ADP [cytosol] + H+ [cytosol] + Phosphate [cytosol] + Xylotriose [cytosol]

122. D-xylose transport via ABC system (XYLabc)
   ATP [cytosol] + H2O [cytosol] + D-Xylose [extracellular space] → ADP [cytosol] + H+ [cytosol] + Phosphate [cytosol] + D-Xylose [cytosol]
   Genes: WP_020333160.1 or WP_020335011.1 or (WP_014232913.1 and WP_014235060.1 and WP_020334569.1 and WP_020334988.1 and WP_020335711.1)

123. Oligo-xylan ABC transport (XYLANabc)
   ATP [cytosol] + H2O [cytosol] + Xylan (4 backbone units, 1 glcur side chain) [extracellular space] → ADP [cytosol] + H+ [cytosol] + Phosphate [cytosol] + Xylan (4 backbone units, 1 glcur side chain) [cytosol]
   Genes: WP_014232913.1 and WP_014235060.1 and WP_020334569.1 and WP_020334988.1 and WP_020335711.1

124. Xylobiose ABC transport (XYLBabc)
   ATP [cytosol] + H2O [cytosol] + Xylobiose [extracellular space] → ADP [cytosol] + H+ [cytosol] + Phosphate [cytosol] + Xylobiose [cytosol]

125. D-xylose transport in via proton symport (XYLt2)
   H+ [extracellular space] + D-Xylose [extracellular space] → H+ [cytosol] + D-Xylose [cytosol]
   Genes: WP_020336445.1

126. Zinc transport via ABC system (ZNabc), EC 3.6.3.5
   ATP [cytosol] + H2O [cytosol] + Zinc [extracellular space] → ADP [cytosol] + H+ [cytosol] + Phosphate [cytosol] + Zinc [cytosol]
   Genes: WP_020335262.1

127. Acetoin transport via ABC system (ACTNabc)
   ATP [cytosol] + H2O [cytosol] + R Acetoin [extracellular space] → ADP [cytosol] + H+ [cytosol] + Phosphate [cytosol] + R Acetoin [cytosol]
   Genes: WP_020334894.1 and WP_020335052.1 and WP_020335060.1

128. Acetoin efflux  via ABC system (ACTNabc1)
   ATP [cytosol] + H2O [cytosol] + R Acetoin [cytosol] → ADP [cytosol] + H+ [cytosol] + Phosphate [cytosol] + R Acetoin [extracellular space]
   Genes: WP_020334894.1 and WP_020335052.1 and WP_020335060.1

129. Formate transport in via proton symport (FORt2)
   Formate [extracellular space] + H+ [extracellular space] → Formate [cytosol] + H+ [cytosol]
   Genes: WP_014231503.1 or WP_020334836.1

130. Formate transport via diffusion (FORti)
   Formate [cytosol] → Formate [extracellular space]
   Genes: WP_014231503.1

131. D-ribose transport via ABC system (RIBabc), EC 3.6.3.17
   ATP [cytosol] + H2O [cytosol] + D-Ribose [extracellular space] → ADP [cytosol] + H+ [cytosol] + Phosphate [cytosol] + D-Ribose [cytosol]
   Genes: WP_020333160.1 or WP_020335011.1 or (WP_020333160.1 and WP_020333163.1) or (WP_020333160.1 and WP_020333162.1 and WP_020334325.1) or (WP_020334732.1 and WP_020334733.1 and WP_020334734.1 and WP_020334735.1)

132. D ribose transport out via ABC system (RIBabc1)
   ATP [cytosol] + H2O [cytosol] + D-Ribose [cytosol] → ADP [cytosol] + H+ [cytosol] + Phosphate [cytosol] + D-Ribose [extracellular space]
   Genes: WP_020333160.1 and WP_020333162.1 and WP_020334325.1

Genes: WP_020333479.1, WP_014231135.1, WP_020335921.1, WP_005382043.1, WP_020333346.1, WP_014231102.1, WP_020335630.1, WP_020334894.1, WP_020335052.1, WP_020335060.1, WP_014232868.1, WP_020333852.1, WP_020334353.1, WP_020334354.1, WP_014233948.1, WP_020333223.1, WP_020333761.1, WP_014235069.1, WP_014235070.1, WP_020334998.1, WP_020335004.1, WP_020333854.1, WP_020334934.1, WP_020336404.1, WP_014234981.1, WP_014232911.1, WP_014232913.1, WP_014232910.1, WP_020335710.1, WP_020335180.1, WP_031334810.1, WP_014231723.1, WP_020333210.1, WP_014230840.1, WP_020333658.1, WP_020335983.1, WP_020335615.1, WP_020335711.1, WP_020336244.1, WP_020334399.1, WP_014231158.1, WP_020333924.1, WP_020335453.1, WP_020336312.1, WP_020333135.1, WP_020333136.1, WP_024373093.1, WP_049873777.1, WP_014231503.1, WP_020334836.1, WP_014233081.1, WP_020334938.1, WP_020334937.1, WP_020333679.1, WP_020334774.1, WP_020333160.1, WP_014230573.1, WP_014232912.1, WP_020333153.1, WP_020335011.1, WP_020333928.1, WP_020335632.1, WP_014234123.1, WP_020333576.1, WP_020334931.1, WP_024373041.1, WP_020333443.1, WP_024373042.1, WP_014232414.1, WP_020333103.1, WP_024372619.1, WP_020334317.1, WP_014231907.1, WP_020333314.1, WP_020333315.1, WP_020333316.1, WP_014233073.1, WP_014234588.1, WP_020335534.1, WP_031779249.1, WP_020334372.1, WP_020334905.1, WP_020335769.1, WP_020335112.1, WP_020335113.1, WP_014231302.1, WP_014231304.1, WP_014230844.1, WP_020335308.1, WP_020332979.1, WP_020332897.1, WP_020336078.1, WP_020335305.1, WP_014232558.1, WP_014234862.1, WP_014234864.1, WP_014234865.1, WP_014235001.1, WP_020335420.1, WP_014233312.1, WP_014231033.1, WP_014231035.1, WP_020333714.1, WP_014232829.1, WP_014232897.1, WP_014233084.1, WP_020335262.1, WP_020335855.1, WP_020333822.1, WP_020334373.1, WP_020335660.1, WP_020333821.1, WP_014232789.1, WP_014232790.1, WP_014232791.1, WP_014232793.1, WP_014232794.1, WP_020335166.1, WP_014232548.1, WP_020333874.1, WP_014232922.1, WP_020334791.1, WP_020334585.1, WP_014234499.1, WP_014234909.1, WP_014234910.1, WP_014234911.1, WP_014234912.1, WP_024372782.1, WP_014231965.1, WP_020336359.1, WP_020336361.1, WP_020334423.1, WP_014231257.1, WP_014231259.1, WP_014231260.1, WP_020332831.1, WP_014231825.1, WP_014231828.1, WP_020333276.1, WP_024372678.1, WP_020333163.1, WP_020333162.1, WP_020334325.1, WP_020334732.1, WP_020334733.1, WP_020334734.1, WP_020334735.1, WP_014235060.1, WP_020334569.1, WP_020334988.1, WP_014232537.1, WP_014232538.1, WP_020333838.1, WP_020333839.1, WP_020335672.1, WP_020335675.1, WP_020334957.1, WP_020333218.1, WP_014232500.1, WP_020334419.1, WP_020334755.1, WP_014235004.1, WP_020335853.1, WP_020335126.1, WP_024372734.1, WP_014235081.1, WP_020335006.1, WP_029791294.1, WP_020335828.1, WP_020335829.1, WP_020335830.1, WP_020335835.1, WP_014231038.1, WP_020333498.1, WP_014231754.1, WP_014232730.1, WP_014230556.1, WP_020336445.1